Molybdopterin biosynthesis in Cellulomonas cellasea DSM 20118

Class: Cofactor biosynthesis. Proteins placed by automatic annotation (unreviewed entries).

Member: molybdopterin molybdotransferase (EC 2.10.1.1). Genes: Q760_08470 (A0A0A0B3Y3), Q760_14540 (A0A0A0BAC5)
  adenylyl-molybdopterin + molybdate = Mo-molybdopterin + AMP + H(+) [RHEA:35047]
Member: GTP 3',8-cyclase (EC 4.1.99.22). Genes: moaA (Q760_14510, A0A0A0B7R9)
  GTP + AH2 + S-adenosyl-L-methionine = (8S)-3',8-cyclo-7,8-dihydroguanosine 5'-triphosphate + 5'-deoxyadenosine + L-methionine + A + H(+) [RHEA:49576]
Member: cyclic pyranopterin monophosphate synthase (EC 4.6.1.17). Genes: moaC (Q760_14535, A0A0A0B5X5)
  (8S)-3',8-cyclo-7,8-dihydroguanosine 5'-triphosphate = cyclic pyranopterin phosphate + diphosphate [RHEA:49580]
